Organism: Silvimonas terrae. Proteins placed by automatic annotation (unreviewed entries).

Sub-pathway: 7,8-diaminononanoate from 8-amino-7-oxononanoate (SAM route)
Step 1 of 1: adenosylmethionine--8-amino-7-oxononanoate transaminase (EC 2.6.1.62). Genes: bioA (HNQ50_002592, A0A840RHW9)
  (8S)-8-amino-7-oxononanoate + S-adenosyl-L-methionine = S-adenosyl-4-methylsulfanyl-2-oxobutanoate + (7R,8S)-7,8-diammoniononanoate [RHEA:16861]

Sub-pathway: biotin from 7,8-diaminononanoate
Step 1 of 2: dethiobiotin synthase (EC 6.3.3.3). Genes: bioD (HNQ50_003534, A0A840RJX0)
  (7R,8S)-7,8-diammoniononanoate + CO2 + ATP = (4R,5S)-dethiobiotin + ADP + phosphate + 3 H(+) [RHEA:15805]
Step 2 of 2: biotin synthase (EC 2.8.1.6). Genes: bioB (HNQ50_004369, A0A840RNG4)
  (4R,5S)-dethiobiotin + (sulfur carrier)-SH + 2 reduced [2Fe-2S]-[ferredoxin] + 2 S-adenosyl-L-methionine = (sulfur carrier)-H + biotin + 2 5'-deoxyadenosine + 2 L-methionine + 2 oxidized [2Fe-2S]-[ferredoxin] [RHEA:22060]

Not placed at a step:
Member: malonyl-[acyl-carrier protein] O-methyltransferase (EC 2.1.1.197). Genes: bioC (HNQ50_003533, A0A840RGN8)
  malonyl-[ACP] + S-adenosyl-L-methionine = malonyl-[ACP] methyl ester + S-adenosyl-L-homocysteine [RHEA:17105]
Member: 8-amino-7-oxononanoate synthase (EC 2.3.1.47). Genes: bioF (HNQ50_003713, A0A840RH53)
  6-carboxyhexanoyl-[ACP] + L-alanine + H(+) = (8S)-8-amino-7-oxononanoate + holo-[ACP] + CO2 [RHEA:42288]
Member: pimeloyl-[acyl-carrier protein] methyl ester esterase (EC 3.1.1.85). Genes: bioH (HNQ50_003712, A0A840RKB1)
  6-carboxyhexanoyl-[ACP] methyl ester + H2O = 6-carboxyhexanoyl-[ACP] + methanol + H(+) [RHEA:42700]

Pathway: biotin biosynthesis (cofactor biosynthesis) in Silvimonas terrae.
